EMBL GEMs Frischella perrara PEB0191: Reactions with no subsystem
Organism: Frischella perrara PEB0191
5 reactions and 4 genes.

1. Glutaredoxin reductase, EC 1.8.4.2
   Glutaredoxin (oxidized) + 2 Reduced glutathione => Glutaredoxin (reduced) + Oxidized glutathione  (cytosol)
   Genes: WP_039104339.1 or WP_039104777.1

2. 3 hydroxyacyl CoA dehydrogenase  acetoacetyl CoA
   Acetoacetyl-CoA + H+ + NADH <=> NAD+ + S 3 Hydroxybutyryl CoA  (cytosol)
   Genes: WP_039103882.1

3. 3 hydroxyacyl CoA dehydratase  3 hydroxybutanoyl CoA
   S 3 Hydroxybutyryl CoA <=> Crotonoyl-CoA + H2O  (cytosol)

4. Acetohydroxy acid isomeroreductase, EC 1.1.1.86
   (S)-2-Acetolactate + H+ + NADPH => (R)-2,3-Dihydroxy-3-methylbutanoate + NADP+  (cytosol)
   Genes: WP_039104906.1

5. Biomass reaction
   0.000215957 10-Formyltetrahydrofolate + 0.497466 L-Alanine + 0.000215957 S-Adenosyl-L-methionine + 0.286451 L-Arginine + 0.233442 L-Asparagine + 0.233442 L-Aspartate + 52.4155 ATP + 0.00504062 Calcium + 0.00504062 Chloride + 0.000557809 CoA + 9.68419e-05 Co2+ + 0.129292 CTP + 0.000686609 Cu2+ + 0.0886878 L-Cysteine + 0.0253397 DATP + 0.0261638 DCTP + 0.0261638 DGTP + 0.0253397 DTTP + 0.000215957 FAD + 0.00650293 Fe2+ + 0.00756142 Fe3+ + 0.254849 L-Glutamine + 0.254849 L-Glutamate + 0.59329 Glycine + 0.208303 GTP + 47.0666 H2O + 0.0917461 L-Histidine + 0.281354 L-Isoleucine + 0.189029 Potassium + 0.436303 L-Leucine + 0.332324 L-Lysine + 0.148832 L-Methionine + 0.00840103 Magnesium + 0.000215957 5,10-Methylenetetrahydrofolate + 0.000669178 Mn2+ + 9.68419e-05 Menaquinol 8 + 0.00177318 NAD+ + 0.000432883 NADP+ + 0.179414 L-Phenylalanine + 0.214074 L-Proline + 0.000215957 Pyridoxal 5'-phosphate + 0.000215957 Riboflavin + 0.208977 L-Serine + 0.004201 Sulfate + 0.000215957 5,6,7,8-Tetrahydrofolate + 0.000215957 Thiamine diphosphate + 0.245675 L-Threonine + 0.0550478 L-Tryptophan + 0.133541 L-Tyrosine + 0.0968419 Undecaprenyl-diphospho-N-acetylmuramoyl-(N-acetylglucosamine)-L-ala-D-glu-meso-2,6-diaminopimeloyl-D-ala-D-ala + 0.139553 UTP + 0.409798 L-Valine + 0.000330231 Zinc => 52.2462 ADP + 52.2462 H+ + 52.242 Phosphate + 0.749462 Diphosphate  (cytosol)

Genes: WP_039104339.1, WP_039104777.1, WP_039103882.1, WP_039104906.1